Organism: Phyllostachys edulis
Source: MapMan bin assignment (PLAZA 5.0)

Genes assigned to this bin (4):
PH02Gene08107, PH02Gene37368, PH02Gene11917, PH02Gene04842

MapMan bin: External stimuli response > virus > tobamovirus multiplication > small GTPase (ARL8)
Identifier: 26.11.2.4
Parent bin: External stimuli response > virus > tobamovirus multiplication
